L-histidine biosynthesis in Sphingobium jiangsuense

Class: Amino-acid biosynthesis. Proteins placed by automatic annotation (unreviewed entries).

Sub-pathway: L-histidine from 5-phospho-alpha-D-ribose 1-diphosphate
Step 1 of 9: ATP phosphoribosyltransferase (EC 2.4.2.17). Genes: hisG (GGR43_000399, A0A7W6FNF6)
  1-(5-phospho-beta-D-ribosyl)-ATP + diphosphate = 5-phospho-alpha-D-ribose 1-diphosphate + ATP [RHEA:18473]
Step 2 of 9: phosphoribosyl-ATP diphosphatase (EC 3.6.1.31). Genes: hisE (GGR43_000382, A0A7W6FNC8)
  1-(5-phospho-beta-D-ribosyl)-ATP + H2O = 1-(5-phospho-beta-D-ribosyl)-5'-AMP + diphosphate + H(+) [RHEA:22828]
Step 3 of 9: phosphoribosyl-AMP cyclohydrolase (EC 3.5.4.19); phosphoribosyl-ATP diphosphatase (EC 3.6.1.31). Genes: hisI (GGR43_001118, A0A7W6BKL1)
  1-(5-phospho-beta-D-ribosyl)-5'-AMP + H2O = 1-(5-phospho-beta-D-ribosyl)-5-[(5-phospho-beta-D-ribosylamino)methylideneamino]imidazole-4-carboxamide [RHEA:20049]
  1-(5-phospho-beta-D-ribosyl)-ATP + H2O = 1-(5-phospho-beta-D-ribosyl)-5'-AMP + diphosphate + H(+) [RHEA:22828]
Step 4 of 9: 1-(5-phosphoribosyl)-5-[(5-phosphoribosylamino)methylideneamino]imidazole-4-carboxamide isomerase (EC 5.3.1.16). Genes: hisA (GGR43_000380, A0A7W6FN38)
  1-(5-phospho-beta-D-ribosyl)-5-[(5-phospho-beta-D-ribosylamino)methylideneamino]imidazole-4-carboxamide = 5-[(5-phospho-1-deoxy-D-ribulos-1-ylimino)methylamino]-1-(5-phospho-beta-D-ribosyl)imidazole-4-carboxamide [RHEA:15469]
Step 5 of 9: imidazole glycerol-phosphate synthase (EC 4.3.2.10). Genes: hisF (GGR43_000381, A0A7W6FNM3)
  5-[(5-phospho-1-deoxy-D-ribulos-1-ylimino)methylamino]-1-(5-phospho-beta-D-ribosyl)imidazole-4-carboxamide + L-glutamine = D-erythro-1-(imidazol-4-yl)glycerol 3-phosphate + 5-amino-1-(5-phospho-beta-D-ribosyl)imidazole-4-carboxamide + L-glutamate + H(+) [RHEA:24793]
Step 5 of 9: imidazole glycerol-phosphate synthase (EC 4.3.2.10); glutaminase (EC 3.5.1.2). Genes: hisH (GGR43_000379, A0A7W6BJ76)
  5-[(5-phospho-1-deoxy-D-ribulos-1-ylimino)methylamino]-1-(5-phospho-beta-D-ribosyl)imidazole-4-carboxamide + L-glutamine = D-erythro-1-(imidazol-4-yl)glycerol 3-phosphate + 5-amino-1-(5-phospho-beta-D-ribosyl)imidazole-4-carboxamide + L-glutamate + H(+) [RHEA:24793]
  L-glutamine + H2O = L-glutamate + NH4(+) [RHEA:15889]
Step 6 of 9: imidazoleglycerol-phosphate dehydratase (EC 4.2.1.19). Genes: hisB (GGR43_000378, A0A7W6BMZ5)
  D-erythro-1-(imidazol-4-yl)glycerol 3-phosphate = 3-(imidazol-4-yl)-2-oxopropyl phosphate + H2O [RHEA:11040]
Step 7 of 9: histidinol-phosphate transaminase (EC 2.6.1.9). Genes: hisC (GGR43_003068, A0A7W6BT18)
  L-histidinol phosphate + 2-oxoglutarate = 3-(imidazol-4-yl)-2-oxopropyl phosphate + L-glutamate [RHEA:23744]
Step 9 of 9: histidinol dehydrogenase (EC 1.1.1.23). Genes: hisD (GGR43_000400, A0A7W6BD76)
  L-histidinol + 2 NAD(+) + H2O = L-histidine + 2 NADH + 3 H(+) [RHEA:20641]
